# Polyamine metabolism > spermidine biosynthesis > S-adenosyl methionine decarboxylase

Organism: Solanum tuberosum
Source: MapMan bin assignment (PLAZA 5.0)

Genes assigned to this bin (5):
- LOC102589057 (S-adenosylmethionine decarboxylase proenzyme-like)
- LOC102595539 (S-adenosylmethionine decarboxylase proenzyme-like)
- LOC102596192 (S-adenosylmethionine decarboxylase proenzyme 4)
- LOC102606123 (S-adenosylmethionine decarboxylase proenzyme 4-like)
- PGSC0003DMG400007518

Identifier: 8.2.1
Parent bin: Polyamine metabolism > spermidine biosynthesis
